Organism: Phyllostachys edulis
Source: MapMan bin assignment (PLAZA 5.0)

E2 conjugating enzyme variant component (2):
PH02Gene35420, PH02Gene17892

Regulator component (2):
PH02Gene37513, PH02Gene01685

MapMan bin: Protein homeostasis > ubiquitin-proteasome system > ubiquitin-fold protein conjugation > Cullin-based ubiquitylation complexes > CUL4-DDB1 E3 ubiquitin ligase complexes > COP10-DET1 module
Identifier: 19.2.2.8.3.3
Parent bin: Protein homeostasis > ubiquitin-proteasome system > ubiquitin-fold protein conjugation > Cullin-based ubiquitylation complexes > CUL4-DDB1 E3 ubiquitin ligase complexes
Child terms with annotated genes: Protein homeostasis > ubiquitin-proteasome system > ubiquitin-fold protein conjugation > Cullin-based ubiquitylation complexes > CUL4-DDB1 E3 ubiquitin ligase complexes > COP10-DET1 module > E2 conjugating enzyme variant component COP10 (2); Protein homeostasis > ubiquitin-proteasome system > ubiquitin-fold protein conjugation > Cullin-based ubiquitylation complexes > CUL4-DDB1 E3 ubiquitin ligase complexes > COP10-DET1 module > regulator component DET1 (2)
